Pentose phosphate pathway in Paraburkholderia xenovorans LB400

Genome GCF_000013645.1 (Betaproteobacteria); 7 of 8 orthologous groups present.

- Zwf, Glucose-6-phosphate dehydrogenase (COG0364; EC 1.1.1.49): BXE_RS04855 (WP_011487281.1, 487 aa), BXE_RS28290 (WP_011491549.1, 495 aa), BXE_RS35755 (WP_011492998.1, 535 aa)
  D-glucose 6-phosphate + NADP(+) = 6-phospho-D-glucono-1,5-lactone + NADPH + H(+)
- Pgl, 6-phosphogluconolactonase (COG0363; EC 3.1.1.31): BXE_RS04850 (WP_011487280.1, 235 aa), BXE_RS39215 (WP_011493695.1, 234 aa)
  6-phospho-D-glucono-1,5-lactone + H2O = 6-phospho-D-gluconate + H(+)
- Gnd, 6-phosphogluconate dehydrogenase (COG0362; EC 1.1.1.44): BXE_RS26135 (WP_011491135.1, 469 aa)
  6-phospho-D-gluconate + NADP(+) = D-ribulose 5-phosphate + CO2 + NADPH
- Rpe, Ribulose-5-phosphate 3-epimerase (COG0036; EC 5.1.3.1): BXE_RS19575 (WP_007180282.1, 227 aa), BXE_RS24975 (WP_011490910.1, 239 aa)
  D-ribulose 5-phosphate = D-xylulose 5-phosphate
- RpiA, Ribose 5-phosphate isomerase A (COG0120; EC 5.3.1.6): BXE_RS09435 (WP_011488091.1, 231 aa)
  aldehydo-D-ribose 5-phosphate = D-ribulose 5-phosphate
- TktA, Transketolase (COG0021; EC 2.2.1.1): BXE_RS19045 (WP_038457337.1, 673 aa), BXE_RS24965 (WP_011490908.1, 680 aa), BXE_RS30510 (WP_011491974.1, 694 aa)
  D-sedoheptulose 7-phosphate + D-glyceraldehyde 3-phosphate = aldehydo-D-ribose 5-phosphate + D-xylulose 5-phosphate
- TalB, Transaldolase (COG0176; EC 2.2.1.2): BXE_RS05525 (WP_011487399.1, 317 aa)
  D-sedoheptulose 7-phosphate + D-glyceraldehyde 3-phosphate = D-erythrose 4-phosphate + beta-D-fructose 6-phosphate
Not found in this genome: RpiB (COG0698)
